IMP biosynthesis via de novo pathway in Erwinia typographi

Class: Purine metabolism. Proteins placed by automatic annotation (unreviewed entries).

Sub-pathway: IMP from 5-formamido-1-(5-phospho-D-ribosyl)imidazole-4-carboxamide
Step 1 of 1: IMP cyclohydrolase (EC 3.5.4.10); phosphoribosylaminoimidazolecarboxamide formyltransferase (EC 2.1.2.3). Genes: purH (NG99_23820, A0A0A3YP76)
  IMP + H2O = 5-formamido-1-(5-phospho-D-ribosyl)imidazole-4-carboxamide [RHEA:18445]
  (6R)-10-formyltetrahydrofolate + 5-amino-1-(5-phospho-beta-D-ribosyl)imidazole-4-carboxamide = 5-formamido-1-(5-phospho-D-ribosyl)imidazole-4-carboxamide + (6S)-5,6,7,8-tetrahydrofolate [RHEA:22192]

Sub-pathway: N(1)-(5-phospho-D-ribosyl)glycinamide from 5-phospho-alpha-D-ribose 1-diphosphate
Step 1 of 2: amidophosphoribosyltransferase (EC 2.4.2.14). Genes: purF (NG99_15780, A0A0A4A1K5)
  5-phospho-beta-D-ribosylamine + L-glutamate + diphosphate = 5-phospho-alpha-D-ribose 1-diphosphate + L-glutamine + H2O [RHEA:14905]
Step 2 of 2: phosphoribosylamine--glycine ligase (EC 6.3.4.13). Genes: purD (NG99_23825, A0A0A3YK28)
  5-phospho-beta-D-ribosylamine + glycine + ATP = N(1)-(5-phospho-beta-D-ribosyl)glycinamide + ADP + phosphate + H(+) [RHEA:17453]

Sub-pathway: N(2)-formyl-N(1)-(5-phospho-D-ribosyl)glycinamide from N(1)-(5-phospho-D-ribosyl)glycinamide (10-formyl THF route)
Step 1 of 1: phosphoribosylglycinamide formyltransferase 1 (EC 2.1.2.2). Genes: purN (NG99_13785, A0A0A3Z0T1)
  N(1)-(5-phospho-beta-D-ribosyl)glycinamide + (6R)-10-formyltetrahydrofolate = N(2)-formyl-N(1)-(5-phospho-beta-D-ribosyl)glycinamide + (6S)-5,6,7,8-tetrahydrofolate + H(+) [RHEA:15053]

Sub-pathway: N(2)-formyl-N(1)-(5-phospho-D-ribosyl)glycinamide from N(1)-(5-phospho-D-ribosyl)glycinamide (formate route)
Step 1 of 1: phosphoribosylglycinamide formyltransferase 2 (EC 6.3.1.21). Genes: purT (NG99_25205, A0A0A3YIW6)
  N(1)-(5-phospho-beta-D-ribosyl)glycinamide + formate + ATP = N(2)-formyl-N(1)-(5-phospho-beta-D-ribosyl)glycinamide + ADP + phosphate + H(+) [RHEA:24829]

Sub-pathway: 5-amino-1-(5-phospho-D-ribosyl)imidazole from N(2)-formyl-N(1)-(5-phospho-D-ribosyl)glycinamide
Step 1 of 2: phosphoribosylformylglycinamidine synthase (EC 6.3.5.3). Genes: purL (NG99_14105, A0A0A3Z100)
  N(2)-formyl-N(1)-(5-phospho-beta-D-ribosyl)glycinamide + L-glutamine + ATP + H2O = 2-formamido-N(1)-(5-O-phospho-beta-D-ribosyl)acetamidine + L-glutamate + ADP + phosphate + H(+) [RHEA:17129]
Step 2 of 2: phosphoribosylformylglycinamidine cyclo-ligase (EC 6.3.3.1). Genes: purM (NG99_13780, A0A0A3Z0G3)
  2-formamido-N(1)-(5-O-phospho-beta-D-ribosyl)acetamidine + ATP = 5-amino-1-(5-phospho-beta-D-ribosyl)imidazole + ADP + phosphate + H(+) [RHEA:23032]

Sub-pathway: 5-amino-1-(5-phospho-D-ribosyl)imidazole-4-carboxylate from 5-amino-1-(5-phospho-D-ribosyl)imidazole (N5-CAIR route)
Step 1 of 2: 5-(carboxyamino)imidazole ribonucleotide synthase (EC 6.3.4.18). Genes: purK (NG99_23530, A0A0A3YNV1)
  5-amino-1-(5-phospho-beta-D-ribosyl)imidazole + hydrogencarbonate + ATP = 5-carboxyamino-1-(5-phospho-D-ribosyl)imidazole + ADP + phosphate + 2 H(+) [RHEA:19317]
Step 2 of 2: 5-(carboxyamino)imidazole ribonucleotide mutase (EC 5.4.99.18). Genes: purE (NG99_23535, A0A0A3YKM9)
  5-carboxyamino-1-(5-phospho-D-ribosyl)imidazole + H(+) = 5-amino-1-(5-phospho-D-ribosyl)imidazole-4-carboxylate [RHEA:13193]

Sub-pathway: 5-amino-1-(5-phospho-D-ribosyl)imidazole-4-carboxamide from 5-amino-1-(5-phospho-D-ribosyl)imidazole-4-carboxylate
Step 1 of 2: phosphoribosylaminoimidazolesuccinocarboxamide synthase (EC 6.3.2.6). Genes: purC (NG99_13680, A0A0A3Z0Q6)
  5-amino-1-(5-phospho-D-ribosyl)imidazole-4-carboxylate + L-aspartate + ATP = (2S)-2-[5-amino-1-(5-phospho-beta-D-ribosyl)imidazole-4-carboxamido]succinate + ADP + phosphate + 2 H(+) [RHEA:22628]
Step 2 of 2: adenylosuccinate lyase (EC 4.3.2.2). Genes: NG99_00905 (A0A0A3ZDS2)
  N(6)-(1,2-dicarboxyethyl)-AMP = fumarate + AMP [RHEA:16853]
  (2S)-2-[5-amino-1-(5-phospho-beta-D-ribosyl)imidazole-4-carboxamido]succinate = 5-amino-1-(5-phospho-beta-D-ribosyl)imidazole-4-carboxamide + fumarate [RHEA:23920]

Sub-pathway: formate from 10-formyl-5,6,7,8-tetrahydrofolate
Step 1 of 1: formyltetrahydrofolate deformylase (EC 3.5.1.10). Genes: purU (NG99_02010, A0A0A3Z9X1)
  (6R)-10-formyltetrahydrofolate + H2O = (6S)-5,6,7,8-tetrahydrofolate + formate + H(+) [RHEA:19833]
